Carbohydrate metabolism > sucrose metabolism > regulation of sucrose/starch partitioning > bifunctional 6-phosphofructo-2-kinase and fructose-2,6-bisphosphatase
Tarenaya hassleriana, MapMan bin assignment (PLAZA 5.0)

Identifier: 3.1.5.1
Parent bin: Carbohydrate metabolism > sucrose metabolism > regulation of sucrose/starch partitioning

Genes assigned to this bin (2):
- THA.LOC104800751
- THA.LOC104815810
